PpGpp biosynthesis in Alkanindiges illinoisensis

Class: Purine metabolism. Proteins placed by automatic annotation (unreviewed entries).

Sub-pathway: ppGpp from GDP
Step 1 of 1: guanosine-3',5'-bis(diphosphate) 3'-diphosphatase (EC 3.1.7.2). Genes: E2B99_06115 (A0A4Y7XDD9)
  guanosine 3',5'-bis(diphosphate) + H2O = GDP + diphosphate + H(+) [RHEA:14253]
